Acetoin degradation in Roseovarius mucosus

Class: Ketone degradation. Proteins placed by automatic annotation (unreviewed entries).

Other members. Genes: acuC (ROSMUCSMR3_01409, A0A1V0RMH0)
